1-deoxy-D-xylulose 5-phosphate biosynthesis in Dongia mobilis

Class: Metabolic intermediate biosynthesis. Proteins placed by automatic annotation (unreviewed entries).

Sub-pathway: 1-deoxy-D-xylulose 5-phosphate from D-glyceraldehyde 3-phosphate and pyruvate
Step 1 of 1: 1-deoxy-D-xylulose-5-phosphate synthase (EC 2.2.1.7). Genes: dxs (A8950_3694, A0A4V3DDP8)
  D-glyceraldehyde 3-phosphate + pyruvate + H(+) = 1-deoxy-D-xylulose 5-phosphate + CO2 [RHEA:12605]
